Glutathione metabolism in Methylobacterium radiodurans

Class: Sulfur metabolism. Proteins placed by automatic annotation (unreviewed entries).

Member: glutathione gamma-glutamate hydrolase (EC 3.4.19.13); gamma-glutamyltransferase (EC 2.3.2.2). Genes: ggt (DK427_11370, A0A2U8VRI0)
  an S-substituted glutathione + H2O = an S-substituted L-cysteinylglycine + L-glutamate [RHEA:59468]
  an N-terminal (5-L-glutamyl)-[peptide] + an alpha-amino acid = 5-L-glutamyl amino acid + an N-terminal L-alpha-aminoacyl-[peptide] [RHEA:23904]
  glutathione + H2O = L-cysteinylglycine + L-glutamate [RHEA:28807]
Member: glutathione gamma-glutamate hydrolase (EC 3.4.19.13); gamma-glutamyltransferase (EC 2.3.2.2). Genes: ggt (DK427_06865, A0A2U8VPD9)
  an S-substituted glutathione + H2O = an S-substituted L-cysteinylglycine + L-glutamate [RHEA:59468]
  glutathione + H2O = L-cysteinylglycine + L-glutamate [RHEA:28807]
  an N-terminal (5-L-glutamyl)-[peptide] + an alpha-amino acid = 5-L-glutamyl amino acid + an N-terminal L-alpha-aminoacyl-[peptide] [RHEA:23904]
